EMBL GEMs Actinopolyspora mortivallis DSM 44261 HS 1: Amino Acid Metabolism
Organism: Actinopolyspora mortivallis DSM 44261 HS 1
3 reactions and 5 genes.
The model file names no subsystems; reactions are grouped by the subsystem or pathway that their identifiers have in BiGG, VMH, KEGG or MetaCyc, so a group may be only a fragment of its pathway.

1. L-alanine dehydrogenase, EC 1.4.1.1
   L-Alanine + H2O + NAD+ => H+ + NADH + Ammonium + Pyruvate  (cytosol)
   Genes: WP_019855299.1

2. Pyridoxal-5-phosphate synthase
   Glyceraldehyde 3-phosphate + L-Glutamine + Alpha-D-Ribose 5-phosphate => L-Glutamate + H+ + 3 H2O + Phosphate + Pyridoxal 5'-phosphate  (cytosol)
   Genes: WP_019853627.1 and WP_033401497.1

3. Ornithine transacetylase, EC 2.3.1.35
   N2-Acetyl-L-ornithine + L-Glutamate <=> N-Acetyl-L-glutamate + Ornithine  (cytosol)
   Genes: WP_026448991.1 or WP_084792376.1

Genes: WP_019855299.1, WP_026448991.1, WP_084792376.1, WP_019853627.1, WP_033401497.1